Organism: Rattus norvegicus (translated from human by orthology)
Evidence: text mining, prediction, high-throughput screens or automatic expansion of pathway diagrams; not curated as such by hand

Text-mined or predicted regulation:
Transcription factors without a cited paper, each regulates transcription of [this gene product]: A0A8I5ZMQ8, Esr1, Fos, Foxa1, Gata2, Gata3, Mitf, Zfp263 [PAZAR, DoRothEA confidence D]; Ets1 [ARACNe-GTEx, PAZAR, DoRothEA confidence D]

Target: Slfn5
Identifier: A0A096MK60